Fatty acids biosynthesis in Fructilactobacillus sanfranciscensis LS451

Genome GCF_009496975.1 (Bacilli); 12 of 15 orthologous groups present.

- AccA, Acetyl-CoA carboxylase alpha subunit (COG0825; EC 6.4.1.2): LS451_RS06150 (WP_056958461.1, 256 aa)
- AccB, Biotin carboxyl carrier protein (COG0511): LS451_RS06170 (WP_056958467.1, 141 aa)
- AccD, Acetyl-CoA carboxylase beta subunit (COG0777; EC 6.4.1.2): LS451_RS06155 (WP_056958463.1, 278 aa)
- FabD, Malonyl CoA-acyl carrier protein transacylase (COG0331; EC 2.3.1.39): LS451_RS06185 (WP_056958471.1, 305 aa)
- FabH, 3-oxoacyl-[acyl-carrier-protein] synthase III (COG0332; EC 2.3.1.41;EC 2.3.1.180): LS451_RS06195 (WP_153198642.1, 324 aa)
- FabG, 3-oxoacyl-[acyl-carrier-protein] reductase (COG1028; EC 1.1.1.100): LS451_RS00770 (WP_056958501.1, 257 aa), LS451_RS06180 (WP_056958469.1, 245 aa)
- FabA, 3-hydroxymyristoyl/3-hydroxydecanoyl-[acyl carrier protein] dehydratase (COG0764; EC 4.2.1.59): LS451_RS06165 (WP_041817940.1, 136 aa), LS451_RS06200 (WP_014082433.1, 148 aa)
- FabI, Enoyl-[acyl-carrier-protein] reductase (COG0623; EC 1.3.1.9): LS451_RS06145 (WP_056958459.1, 253 aa)
- FabB, 3-oxoacyl-[acyl-carrier-protein] synthase (COG0304; EC 2.3.1.41): LS451_RS06175 (WP_014082428.1, 413 aa)
- PaaJ, Acetyl-CoA acetyltransferase (COG0183; EC 2.3.1.9): LS451_RS00685 (WP_056958783.1, 392 aa)
- FadB, 3-hydroxyacyl-CoA dehydrogenase (COG1250; EC 1.1.1.35): LS451_RS03505 (WP_225361978.1, 273 aa)
- AcpP, Acyl carrier protein (COG0236): LS451_RS06190 (WP_014082431.1, 84 aa), LS451_RS06230 (WP_056958480.1, 84 aa)
Not found in this genome: AccC (COG0439), CaiD (COG1024), CaiA (COG1960)
